Bostr.10273s0355 targets
Boechera stricta, PlantRegMap

Method: promoter scan with the factor's binding motif, no further support

Genes with the motif in their promoter (162):
Bostr.0124s0001, Bostr.0556s0010, Bostr.0556s0201, Bostr.0556s0383, Bostr.0556s0750, Bostr.0597s0061, Bostr.0597s0062, Bostr.0597s0198, Bostr.0697s0143, Bostr.10058s0044, Bostr.10273s0002, Bostr.10273s0170, Bostr.10273s0461, Bostr.1040s0084, Bostr.11214s0002, Bostr.12722s0024, Bostr.12722s0026, Bostr.13129s0194, Bostr.13129s0231, Bostr.13158s0004, Bostr.13158s0332, Bostr.13175s0001, Bostr.13671s0104, Bostr.13671s0159, Bostr.13671s0462,
Bostr.14419s0034, Bostr.1460s0088, Bostr.15654s0094, Bostr.15697s0056, Bostr.15697s0088, Bostr.15697s0136, Bostr.15697s0189, Bostr.15774s0024, Bostr.15774s0174, Bostr.15774s0190, Bostr.15774s0209, Bostr.15774s0305, Bostr.15774s0310, Bostr.16335s0068, Bostr.17463s0002, Bostr.17584s0007, Bostr.17775s0013, Bostr.18351s0046, Bostr.18351s0075, Bostr.18351s0211, Bostr.18351s0320, Bostr.18473s0048, Bostr.18473s0143, Bostr.19046s0043, Bostr.19046s0044,
Bostr.19424s0044, Bostr.19424s0117, Bostr.19424s0462, Bostr.19424s0694, Bostr.19424s0743, Bostr.19424s0775, Bostr.19424s0970, Bostr.19424s0971, Bostr.20129s0402, Bostr.20129s0404, Bostr.20903s0058, Bostr.20903s0116, Bostr.20903s0209, Bostr.2128s0036, Bostr.2199s0024, Bostr.22157s0142, Bostr.22252s0018, Bostr.22252s0310, Bostr.23794s0121, Bostr.23794s0792, Bostr.2392s0008, Bostr.24399s0060, Bostr.24513s0074, Bostr.24513s0175, Bostr.25219s0022,
Bostr.25219s0046, Bostr.25219s0112, Bostr.25219s0311, Bostr.25219s0470, Bostr.25219s0573, Bostr.25375s0034, Bostr.25463s0036, Bostr.25463s0187, Bostr.2570s0109, Bostr.2570s0148, Bostr.2570s0266, Bostr.2618s0003, Bostr.26326s0060, Bostr.26527s0144, Bostr.26527s0284, Bostr.26675s0126, Bostr.26675s0165, Bostr.26833s0152, Bostr.26833s0416, Bostr.26833s0431, Bostr.26833s0687, Bostr.26833s0721, Bostr.26833s0724, Bostr.26959s0024, Bostr.26959s0276,
Bostr.28243s0055, Bostr.28625s0107, Bostr.28625s0108, Bostr.2902s0042, Bostr.2902s0133, Bostr.2902s0134, Bostr.29827s0235, Bostr.29827s0274, Bostr.2983s0157, Bostr.30275s0457, Bostr.30275s0465, Bostr.3053s0014, Bostr.3148s0112, Bostr.3288s0037, Bostr.3288s0172, Bostr.3288s0180, Bostr.3359s0010, Bostr.3359s0024, Bostr.3359s0079, Bostr.3359s0091, Bostr.3359s0161, Bostr.3745s0001, Bostr.4824s0016, Bostr.4825s0012, Bostr.5325s0098,
Bostr.5325s0100, Bostr.5325s0122, Bostr.5763s0070, Bostr.6251s0158, Bostr.6864s0106, Bostr.6864s0107, Bostr.7128s0068, Bostr.7128s0228, Bostr.7128s0296, Bostr.7128s0404, Bostr.7128s0430, Bostr.7128s0668, Bostr.7200s0181, Bostr.7867s0079, Bostr.7867s0275, Bostr.7867s0359, Bostr.7867s0360, Bostr.7867s0361, Bostr.7867s0446, Bostr.7867s0513, Bostr.7867s0600, Bostr.7867s0636, Bostr.7867s0658, Bostr.7867s0812, Bostr.7867s0922,
Bostr.7867s1021, Bostr.7867s1050, Bostr.7867s1182, Bostr.7867s1277, Bostr.7867s1332, Bostr.7867s1463, Bostr.7867s1480, Bostr.7902s0001, Bostr.7903s0128, Bostr.8819s0056, Bostr.8819s0108, Bostr.9638s0111
